Peptidoglycan recycling in Tessaracoccus defluvii

Class: Cell wall biogenesis. Proteins placed by automatic annotation (unreviewed entries).

Member: anhydro-N-acetylmuramic acid kinase (EC 2.7.1.170). Genes: anmK (H9L22_12575, A0A7H0H3H6)
  1,6-anhydro-N-acetyl-beta-muramate + ATP + H2O = N-acetyl-D-muramate 6-phosphate + ADP + H(+) [RHEA:24952]
